MapMan bin: Cell wall organisation > cutin and suberin > export > wax lipid exporter (CER5)
Species: Magnolia biondii
Database: MapMan bin assignment (PLAZA 5.0)
Identifier: 21.9.4.2
Parent bin: Cell wall organisation > cutin and suberin > export

Genes assigned to this bin (1):
- MBI17_g43252_MAGBIO
